Organism: Pseudomonas baltica. Proteins placed by automatic annotation (unreviewed entries).

Sub-pathway: CoA from (R)-pantothenate
Step 3 of 5: phosphopantothenoylcysteine decarboxylase (EC 4.1.1.36); phosphopantothenate--cysteine ligase (CTP) (EC 6.3.2.5). Genes: coaBC (H7993_13360, A0A7X1KU55)
  N-[(R)-4-phosphopantothenoyl]-L-cysteine + H(+) = (R)-4'-phosphopantetheine + CO2 [RHEA:16793]
  (R)-4'-phosphopantothenate + L-cysteine + CTP = N-[(R)-4-phosphopantothenoyl]-L-cysteine + CMP + diphosphate + H(+) [RHEA:19397]
Step 4 of 5: pantetheine-phosphate adenylyltransferase (EC 2.7.7.3). Genes: coaD (H7993_15310, A0A7X1G7B3)
  (R)-4'-phosphopantetheine + ATP + H(+) = 3'-dephospho-CoA + diphosphate [RHEA:19801]
Step 5 of 5: dephospho-CoA kinase (EC 2.7.1.24). Genes: coaE (H7993_18140, A0A7X1G8W8)
  3'-dephospho-CoA + ATP = ADP + CoA + H(+) [RHEA:18245]

Not placed at a step:
Other members. Genes: H7993_06790 (A0A7X1G421)

Pathway: coenzyme A biosynthesis (cofactor biosynthesis) in Pseudomonas baltica.
